A KEGG organism pathway
Organism: Mycolicibacterium wolinskyi str. Jessa 2025
Projected from a reference pathway through KEGG orthologs, so not all of it need apply to this organism.
Only part of this genome's gene assignments is listed here.

Genes:
atpA (ACOI2T_10460): F-type H+/Na+-transporting ATPase subunit alpha [K02111; EC 7.1.2.2, 7.2.2.1]
atpD (ACOI2T_10470): F-type H+/Na+-transporting ATPase subunit beta [K02112; EC 7.1.2.2, 7.2.2.1]

Name of this pathway: Photosynthesis - Mycolicibacterium wolinskyi str. Jessa 2025
KEGG pathway mwj00195
Class: Metabolism > Energy metabolism

Photosynthesis in green plants and specialized bacteria is the process of utilizing light energy to synthesize organic compounds from carbon dioxide and water. It consists of the light dependent part (light reaction) and the light independent part (dark reaction, carbon fixation). The light reaction takes place in thylakoid, a membrane-bound compartment inside chloroplasts and cyanobacteria. The light energy is used by photosystems I and II to generate proton motive force and reducing power (NADPH or NADH). The proton motive force is used by ATP synthase to generate ATP, essentially in the same way as the mitochondrial respiratory chain. The supplies of ATP and NAD(P)H are then used to fix carbon dioxide.

Modules complete in this genome:
F-type ATPase, prokaryotes and chloroplasts (M00157)
